Path2Models BMID000000141466: Tropane, piperidine and pyridine alkaloid biosynthesis
Organism: Pediculus humanus subsp. corporis
2 reactions and 3 genes.
The model assigns no subsystems; reactions are grouped by the KEGG pathway of their KEGG reaction, so a group may be only a fragment of its pathway. Arrows are two-way because the pipeline did not curate directions.

1. L-Phenylalanine:2-oxoglutarate aminotransferase, EC 2.6.1.1, 2.6.1.24, 2.6.1.42, 2.6.1.5, 2.6.1.57, 2.6.1.58, 2.6.1.60, 2.6.1.7, 2.6.1.9
   2-oxoglutarate + L-phenylalanine <=> keto-phenylpyruvate + L-glutamate  (intracellular)
   Genes: Phum_PHUM509510 or Phum_PHUM233500 or Phum_PHUM395940

2. L-phenylalanine:pyruvate aminotransferase, EC 2.6.1.58
   pyruvate + L-phenylalanine <=> keto-phenylpyruvate + L-alanine zwitterion  (intracellular)
   Genes: Phum_PHUM233500 or Phum_PHUM395940 or Phum_PHUM509510

Genes: Phum_PHUM509510, Phum_PHUM233500, Phum_PHUM395940